tetrapyrrole biosynthesis I (from glutamate) in Hypericibacter adhaerens
Subsystem of Hypericibacter-adhaerens (paromita98/RECONSTRUCTION-OF-GENOME-SCALE-METABOLIC-MODEL), a genome-scale metabolic model of Hypericibacter adhaerens. It holds 6 reactions and 9 genes.

reaction | equation | compartment | EC | gene rule | PMID
rxn00029_c0: 5-aminolevulinate hydro-lyase (adding 5-aminolevulinate and cyclizing; porphobilinogen-forming) | 2 5-Aminolevulinate => 2 H2O + H+ + Porphobilinogen | cytosol | 4.2.1.24 | NZ_CP042582_1_2023870_2022953 | -
rxn00060_c0: porphobilinogen:(4-[2-carboxyethyl]-3-[carboxymethyl]pyrrol-2-yl)methyltransferase (hydrolysing) | H2O + 4 Porphobilinogen => 4 NH3 + Hydroxymethylbilane | cytosol | 2.5.1.61, 4.3.1.8 | NZ_CP042582_1_5743174_5744103 | -
rxn02264_c0: Hydroxymethylbilane hydro-lyase(cyclizing) | Hydroxymethylbilane <=> H2O + UroporphyrinogenIII | cytosol | 4.2.1.75 | - | -
rxn01629_c0: (S)-4-Amino-5-oxopentanoate 4,5-aminomutase | 5-Aminolevulinate <=> L-Glutamate1-semialdehyde | cytosol | 5.4.3.8 | NZ_CP042582_1_2260240_2259014 or NZ_CP042582_1_2656970_2658226 or NZ_CP042582_1_3263586_3262363 or NZ_CP042582_1_3267775_3266768 or NZ_CP042582_1_4844239_4845543 | -
rxn06591_c0: L-glutamate-semialdehyde: NADP+ oxidoreductase(L-glutamyl-tRNA(Glu)-forming) | H+ + NADPH + L-Glutamyl-tRNA-Glu => NADP + L-Glutamate1-semialdehyde + tRNA-Glu | cytosol | 1.2.1.70 | - | -
rxn06937_c0: L-Glutamate:tRNA(Glu) ligase (AMP-forming) | ATP + L-Glutamate + tRNA-Glu => PPi + H+ + AMP + L-Glutamyl-tRNA-Glu | cytosol | 6.1.1.17 | NZ_CP042582_1_2571174_2572562 or NZ_CP042582_1_4054850_4053540 | -

Genes: NZ_CP042582_1_2023870_2022953, NZ_CP042582_1_5743174_5744103, NZ_CP042582_1_2260240_2259014, NZ_CP042582_1_2656970_2658226, NZ_CP042582_1_3263586_3262363, NZ_CP042582_1_3267775_3266768, NZ_CP042582_1_4844239_4845543, NZ_CP042582_1_2571174_2572562, NZ_CP042582_1_4054850_4053540